A KEGG organism pathway
Organism: Mycobacterium leprae TN (Prokaryotes > Bacteria > Actinomycetota > Mycobacterium)
The steps and any description are KEGG's general ones. This genome's genes are matched to them by orthology.
Only part of this genome's gene assignments is listed here.

Reactions:
- D-Glucuronolactone <=> D-Glucarate. D-Glucuronolactone + NAD+ + 2 H2O <=> D-Glucarate + NADH + H+ (R02957, EC 1.2.1.3). Catalysed by aldehyde dehydrogenase (NAD+): ML2639.
- 2,5-Dioxopentanoate <=> 2-Oxoglutarate. 2,5-Dioxopentanoate + NADP+ + H2O <=> 2-Oxoglutarate + NADPH + H+ (R00264, EC 1.2.1.3). Catalysed by aldehyde dehydrogenase (NAD+): ML2639.

Name of this pathway: Ascorbate and aldarate metabolism - Mycobacterium leprae TN
KEGG pathway mle00053
Class: Metabolism > Carbohydrate metabolism
